Organism: Selaginella moellendorffii
Source: MapMan bin assignment (PLAZA 5.0)

Genes assigned to this bin (1):
- SMO367G0133

MapMan bin: Protein biosynthesis > translation initiation > Pre-Initiation Complex (PIC) module > eIF2 Met-tRNA binding factor activity > eIF2-GDP recycling complex (eIF2B) > component eIF2B-delta
Identifier: 17.4.1.2.3.4
Parent bin: Protein biosynthesis > translation initiation > Pre-Initiation Complex (PIC) module > eIF2 Met-tRNA binding factor activity > eIF2-GDP recycling complex (eIF2B)
